A KEGG organism pathway
Organism: Danio aesculapii (panther danio) (Eukaryotes > Animals > Fishes > Cypriniformes)
Genes are placed on KEGG's reference pathway by orthology. The organism may not use every step.
Only part of this genome's gene assignments is listed here.

Reaction sequence 1:
Step 1: beta-D-Glucose 6-phosphate => D-Glucono-1,5-lactone 6-phosphate. beta-D-Glucose 6-phosphate + NADP+ <=> D-Glucono-1,5-lactone 6-phosphate + NADPH + H+ (R02736, EC 1.1.1.363, 1.1.1.49). Catalysed by glucose-6-phosphate 1-dehydrogenase: g6pd (130217081). Alternatively: beta-D-Glucose 6-phosphate + NAD+ <=> D-Glucono-1,5-lactone 6-phosphate + NADH + H+ (R10907, EC 1.1.1.363). Catalysed by glucose-6-phosphate 1-dehydrogenase: g6pd.
Step 2: D-Glucono-1,5-lactone 6-phosphate => 6-Phospho-D-gluconate. D-Glucono-1,5-lactone 6-phosphate + H2O <=> 6-Phospho-D-gluconate (R02035, EC 3.1.1.31). Catalysed by 6-phosphogluconolactonase: pgls (130221574).
Step 3: 6-Phospho-D-gluconate => D-Ribulose 5-phosphate. 6-Phospho-D-gluconate + NADP+ <=> D-Ribulose 5-phosphate + CO2 + NADPH + H+ (R01528, EC 1.1.1.44). Catalysed by 6-phosphogluconate dehydrogenase: pgd (130217376). Alternatively: 6-Phospho-D-gluconate + NAD+ <=> D-Ribulose 5-phosphate + CO2 + NADH + H+ (R10221, EC 1.1.1.343). Catalysed by 6-phosphogluconate dehydrogenase: pgd.

Further reactions:
D-Ribulose 5-phosphate <=> D-Ribose 5-phosphate. D-Ribose 5-phosphate <=> D-Ribulose 5-phosphate (R01056, EC 5.3.1.6). Catalysed by ribose 5-phosphate isomerase A: rpia (130239788).
D-Fructose 6-phosphate => D-Fructose 1,6-bisphosphate. ATP + D-Fructose 6-phosphate <=> ADP + D-Fructose 1,6-bisphosphate (R00756, EC 2.7.1.11). Catalysed by 6-phosphofructokinase 1: pfkma (130216926), pfkpa (130218155), pfkmb (130230906), pfkla (130235378), pfklb (130237026), pfkpb (130247863).
D-Fructose 1,6-bisphosphate <=> D-Glyceraldehyde 3-phosphate. D-Fructose 1,6-bisphosphate <=> Glycerone phosphate + D-Glyceraldehyde 3-phosphate (R01068, EC 4.1.2.13). Catalysed by fructose-bisphosphate aldolase, class I: aldocb (130214521), aldoaa (130221491), aldoab (130238049), aldob (130240465), aldoca (130242438).
D-Ribose 5-phosphate <=> 5-Phospho-alpha-D-ribose 1-diphosphate. ATP + D-Ribose 5-phosphate <=> AMP + 5-Phospho-alpha-D-ribose 1-diphosphate (R01049, EC 2.7.6.1). Catalysed by ribose-phosphate pyrophosphokinase: prps1a (130229059), 130240614.
D-Glycerate => 2-Phospho-D-glycerate. D-Glycerate + ATP <=> 2-Phospho-D-glycerate + ADP (R08572, EC 2.7.1.165). Catalysed by glycerate 2-kinase: glyctk (130231011).
D-Glucono-1,5-lactone => D-Gluconic acid. D-Glucono-1,5-lactone + H2O <=> D-Gluconic acid (R01519, EC 3.1.1.17). Catalysed by gluconolactonase: rgn (130230483).
D-Ribose <=> D-Ribose 5-phosphate. ATP + D-Ribose <=> ADP + D-Ribose 5-phosphate (R01051, EC 2.7.1.15). Catalysed by ribokinase: rbks (130244428).
alpha-D-Ribose 1-phosphate <=> D-Ribose 5-phosphate (R01057, EC 5.4.2.2). Catalysed by phosphoglucomutase: pgm1 (130230802).
Sedoheptulose => Sedoheptulose 7-phosphate. ATP + Sedoheptulose <=> ADP + Sedoheptulose 7-phosphate (R01844, EC 2.7.1.14). Catalysed by sedoheptulokinase: shpk (130229419).
Deoxyribose <=> 2-Deoxy-D-ribose 5-phosphate. 2-Deoxy-D-ribose 5-phosphate + ADP <=> Deoxyribose + ATP (R02750, EC 2.7.1.15). Catalysed by ribokinase: rbks.

Name of this pathway: Pentose phosphate pathway - Danio aesculapii (panther danio)
KEGG pathway daes00030
Class: Metabolism > Carbohydrate metabolism

Modules complete in this genome:
PRPP biosynthesis, ribose-5P => PRPP (M00005)
Pentose phosphate pathway, oxidative phase, glucose-6P => ribulose-5P (M00006)
Pentose phosphate pathway, non-oxidative phase, fructose-6P => ribose-5P (M00007)
